NAD(+) biosynthesis in Sutterella megalosphaeroides

Class: Cofactor biosynthesis. Proteins placed by automatic annotation (unreviewed entries).

Sub-pathway: nicotinate D-ribonucleotide from nicotinate
Step 1 of 1: nicotinate phosphoribosyltransferase (EC 6.3.4.21). Genes: pncB (SUTMEG_18820, A0A2Z6IBP9)
  5-phospho-alpha-D-ribose 1-diphosphate + nicotinate + ATP + H2O = nicotinate beta-D-ribonucleotide + ADP + phosphate + diphosphate [RHEA:36163]

Sub-pathway: deamido-NAD(+) from nicotinate D-ribonucleotide
Step 1 of 1: nicotinate-nucleotide adenylyltransferase (EC 2.7.7.18). Genes: nadD (SUTMEG_20790, A0A2Z6IGD7)
  nicotinate beta-D-ribonucleotide + ATP + H(+) = deamido-NAD(+) + diphosphate [RHEA:22860]

Sub-pathway: NAD(+) from deamido-NAD(+) (ammonia route)
Step 1 of 1: NAD(+) synthase (EC 6.3.1.5). Genes: SUTMEG_20270 (A0A2Z6IHF8)
  deamido-NAD(+) + NH4(+) + ATP = AMP + diphosphate + NAD(+) + H(+) [RHEA:21188]
